L-leucine biosynthesis in Candidatus Midichloria mitochondrii IricVA

Class: Amino-acid biosynthesis. Proteins placed by automatic annotation (unreviewed entries).

Sub-pathway: L-leucine from 3-methyl-2-oxobutanoate
Step 4 of 4: branched-chain-amino-acid transaminase (EC 2.6.1.42). Genes: ilvE (midi_00491, F7XVU9)
  L-isoleucine + 2-oxoglutarate = (S)-3-methyl-2-oxopentanoate + L-glutamate [RHEA:24801]
  L-valine + 2-oxoglutarate = 3-methyl-2-oxobutanoate + L-glutamate [RHEA:24813]
  L-leucine + 2-oxoglutarate = 4-methyl-2-oxopentanoate + L-glutamate [RHEA:18321]
